Pathway: Phenylalanine metabolism - Thermodesulfobacterium commune
KEGG pathway tcm00360
Organism: Thermodesulfobacterium commune (Prokaryotes > Bacteria > Thermodesulfobacteriota > Thermodesulfobacterium)
The steps and any description are KEGG's general ones. This genome's genes are matched to them by orthology.
Class: Metabolism > Amino acid metabolism

[Reactions]
Phenylacetic acid => Phenylacetyl-CoA. ATP + Phenylacetic acid + CoA <=> AMP + Diphosphate + Phenylacetyl-CoA (R02539, EC 6.2.1.30). Catalysed by phenylacetate-CoA ligase: HL41_08555.
Phenylacetyl-CoA => Phenylacetic acid. Phenylacetyl-CoA + H2O <=> Phenylacetic acid + CoA (R09840, EC 3.1.2.-). Catalysed by acyl-CoA thioesterase: HL41_07540.
Phenylpyruvate <=> L-Phenylalanine. L-Phenylalanine + 2-Oxoglutarate <=> Phenylpyruvate + L-Glutamate (R00694, EC 2.6.1.1, 2.6.1.9). Catalysed by aspartate aminotransferase: HL41_04290; histidinol-phosphate aminotransferase: HL41_02880; aspartate aminotransferase: HL41_01730.
